Organism: Halomonas beimenensis. Proteins placed by automatic annotation (unreviewed entries).

Sub-pathway: CO(2) and NH(3) from urea (urease route)
Step 1 of 1: urease (EC 3.5.1.5). Genes: ureC (BEI_2066, A0A291P808), ureA (BEI_2068, A0A291P841), ureB (BEI_2067, A0A291P845)
  urea + 2 H2O + H(+) = hydrogencarbonate + 2 NH4(+) [RHEA:20557]

Pathway: urea degradation (nitrogen metabolism) in Halomonas beimenensis.
